Clusters of the STRING functional association network
Organism: Brevibacillus laterosporus DSM 25
Each line gives the genes, then the name.

GCA_000374385_02017, GCA_000374385_02018, GCA_000374385_02020, GCA_000374385_02021, GCA_000374385_02022, GCA_000374385_02023, GCA_000374385_02024, GCA_000374385_02025, GCA_000374385_02026, GCA_000374385_02027, GCA_000374385_02028, GCA_000374385_02029, GCA_000374385_02030, GCA_000374385_02031, GCA_000374385_02032, GCA_000374385_02033, GCA_000374385_02034, GCA_000374385_02035, GCA_000374385_02036, GCA_000374385_02037, GCA_000374385_02038, GCA_000374385_02039, GCA_000374385_02040, GCA_000374385_02041, GCA_000374385_02042, GCA_000374385_02043, GCA_000374385_02044, GCA_000374385_02045, GCA_000374385_02046, GCA_000374385_02047, GCA_000374385_02048, GCA_000374385_02049, GCA_000374385_02050, GCA_000374385_02051, GCA_000374385_02052 -> Mostly uncharacterized, incl. Phage major capsid protein E, and Peptide catabolic process
GCA_000374385_02032, GCA_000374385_02033, GCA_000374385_02034, GCA_000374385_02035, GCA_000374385_02036, GCA_000374385_02037, GCA_000374385_02038, GCA_000374385_02039, GCA_000374385_02040, GCA_000374385_02041, GCA_000374385_02042, GCA_000374385_02043, GCA_000374385_02044, GCA_000374385_02045, GCA_000374385_02046, GCA_000374385_02047, GCA_000374385_02048, GCA_000374385_02049, GCA_000374385_02050, GCA_000374385_02051, GCA_000374385_02052 -> Mostly uncharacterized, incl. Peptide catabolic process, and S-layer homology domain
GCA_000374385_02042, GCA_000374385_02043, GCA_000374385_02044, GCA_000374385_02045, GCA_000374385_02046, GCA_000374385_02047, GCA_000374385_02048, GCA_000374385_02049, GCA_000374385_02050, GCA_000374385_02051, GCA_000374385_02052 -> Mostly uncharacterized, incl. Hydrolase activity, hydrolyzing O-glycosyl compounds
GCA_000374385_02045, GCA_000374385_02046, GCA_000374385_02047, GCA_000374385_02048, GCA_000374385_02049 -> Uncharacterized
C4A76_23635, C4A76_12070, hmp, C4A76_11790, ric -> Response to nitrosative stress, and Helix_turn_helix, cAMP Regulatory protein
GCA_000374385_02036, GCA_000374385_02037, GCA_000374385_02038, GCA_000374385_02039, GCA_000374385_02040, GCA_000374385_02041 -> Mostly uncharacterized, incl. Peptide catabolic process
GCA_000374385_02021, GCA_000374385_02022, GCA_000374385_02023, GCA_000374385_02024, GCA_000374385_02025, GCA_000374385_02026, GCA_000374385_02027, GCA_000374385_02028, GCA_000374385_02029, GCA_000374385_02030, GCA_000374385_02031 -> Mostly uncharacterized, incl. Phage major capsid protein E, and Calcineurin-like phosphoesterase
GCA_000374385_02026, GCA_000374385_02027, GCA_000374385_02028, GCA_000374385_02029, GCA_000374385_02030 -> Uncharacterized
GCA_000374385_02021, GCA_000374385_02022, GCA_000374385_02023, GCA_000374385_02024, GCA_000374385_02025 -> Mixed, incl. Phage major capsid protein E, and Calcineurin-like phosphoesterase
GCA_000374385_00388, GCA_000374385_00389, GCA_000374385_00390, GCA_000374385_00391, GCA_000374385_00392 -> Mixed, incl. Host cell cytoplasm
C4A76_11555, C4A76_21535, hcp, racE, arcC, glsA -> Mixed, incl. Glutamate dehydrogenase, and Asp/Glu racemase
GCA_000374385_04541, GCA_000374385_04542, GCA_000374385_04543, GCA_000374385_04546, GCA_000374385_04547 -> Uncharacterized
GCA_000374385_02683, GCA_000374385_02684, GCA_000374385_02685, GCA_000374385_02686, C4A76_13575, GCA_000374385_02688 -> Mixed, incl. Peptidase_C39 like family, and Tetratricopeptide repeats
GCA_000374385_00848, C4A76_25880, C4A76_19010, C4A76_12270, GCA_000374385_00852 -> Mixed, incl. Tetratricopeptide-like helical domain superfamily
GCA_000374385_03007, GCA_000374385_03008, GCA_000374385_03009, GCA_000374385_03010, GCA_000374385_03011, C4A76_10765, GCA_000374385_03013 -> Mostly uncharacterized, incl. YopX protein
fdhD, C4A76_02085, moaA, C4A76_12620, thiC, C4A76_20710, C4A76_04530, thiS, thiG, tenA, C4A76_05075, C4A76_22740, tpx, C4A76_20440, modB, modA, C4A76_20455, C4A76_07500, mobB, mobA, C4A76_08830, C4A76_08825, C4A76_08785, C4A76_07025, C4A76_01615, C4A76_01700, C4A76_01710, C4A76_01715, C4A76_16130, C4A76_22950, moaD, moaC, C4A76_21240, thiI, C4A76_14400, thiD, C4A76_06275, C4A76_03270, C4A76_22625, C4A76_22620, C4A76_22485, C4A76_22210, C4A76_22205, thiD-2 -> Mixed, incl. Sulfur relay system, and Thiamine biosynthetic process
C4A76_12620, thiC, C4A76_20710, C4A76_04530, thiS, thiG, tenA, C4A76_22740, tpx, C4A76_07500, C4A76_08785, C4A76_07025, C4A76_01615, C4A76_01700, C4A76_01710, C4A76_01715, C4A76_16130, C4A76_22950, moaD, C4A76_21240, thiI, C4A76_14400, thiD, C4A76_06275, C4A76_03270, C4A76_22485, C4A76_22210, C4A76_22205, thiD-2 -> Sulfur relay system, and Thiamine biosynthetic process
thiC, C4A76_04530, thiS, thiG, tenA, C4A76_07500, C4A76_08785, C4A76_07025, C4A76_01615, C4A76_01700, C4A76_22950, moaD, C4A76_21240, thiI, thiD, C4A76_22485, thiD-2 -> Thiamine biosynthetic process, and Sulfur relay system
C4A76_07500, C4A76_08785, C4A76_07025, C4A76_01700, moaD, C4A76_22485 -> ThiF family, and Rhodanese Homology Domain
C4A76_04530, thiS, thiG, tenA, thiD -> Thiamine biosynthetic process
C4A76_12620, C4A76_20710, C4A76_14400, C4A76_06275, C4A76_03270, C4A76_22210, C4A76_22205 -> Mixed, incl. Rhodanese Homology Domain, and Protein-tyrosine phosphatase, low molecular weight
fdhD, C4A76_02085, moaA, C4A76_05075, C4A76_20440, modB, modA, C4A76_20455, mobB, mobA, moaC, C4A76_22625, C4A76_22620 -> Prosthetic group metabolic process, and Molybdenum
C4A76_02085, moaA, C4A76_05075, moaC, C4A76_22620 -> Molybdenum cofactor biosynthesis
